# PPIH
Organism: Homo sapiens

Predicted complexes listed under this subunit:
1. PPIH, GAA [hu.MAP]
2. PPIH, PDCD6 [hu.MAP2]
3. PPIH, PDCD6, ACP1 [hu.MAP2]
4. PPIH, PGLS, BPNT1, ATIC [hu.MAP2]
5. PPIH, PGLS, BPNT1, ATIC, UBE2V1 [hu.MAP2]